Organism: Tarenaya hassleriana
Source: MapMan bin assignment (PLAZA 5.0)

Genes assigned to this bin (2):
- THA.LOC104811338
- THA.LOC104824416

MapMan bin: Protein biosynthesis > ribosome biogenesis > rRNA biosynthesis > post-transcriptional rRNA modification > methylation > C/D small nucleolar ribonucleoprotein (snoRNP) rRNA methylation complex > auxiliary assembly component NUFIP
Identifier: 17.1.1.2.1.5.5
Parent bin: Protein biosynthesis > ribosome biogenesis > rRNA biosynthesis > post-transcriptional rRNA modification > methylation > C/D small nucleolar ribonucleoprotein (snoRNP) rRNA methylation complex
